Pyridoxal 5'-phosphate biosynthesis in Phascolarctobacterium succinatutens YIT 12067

Class: Cofactor biosynthesis. Proteins placed by automatic annotation (unreviewed entries).

Member: pyridoxal 5'-phosphate synthase (glutamine hydrolyzing) (EC 4.3.3.6). Genes: pdxS (HMPREF9443_00182, E8LBH1)
  aldehydo-D-ribose 5-phosphate + D-glyceraldehyde 3-phosphate + L-glutamine = pyridoxal 5'-phosphate + L-glutamate + phosphate + 3 H2O + H(+) [RHEA:31507]
Member: pyridoxal 5'-phosphate synthase (glutamine hydrolyzing) (EC 4.3.3.6); glutaminase (EC 3.5.1.2). Genes: pdxT (HMPREF9443_00181, E8LBH0)
  aldehydo-D-ribose 5-phosphate + D-glyceraldehyde 3-phosphate + L-glutamine = pyridoxal 5'-phosphate + L-glutamate + phosphate + 3 H2O + H(+) [RHEA:31507]
  L-glutamine + H2O = L-glutamate + NH4(+) [RHEA:15889]
